Organism: Eucalyptus grandis
Source: MapMan bin assignment (PLAZA 5.0)

Genes assigned to this bin (1):
- LOC104414234 (importin beta-like SAD2)

MapMan bin: Protein translocation > nucleus > nucleocytoplasmic transport > cargo receptor activities > import karyopherin (SAD2/EMA1)
Identifier: 23.5.1.2.8
Parent bin: Protein translocation > nucleus > nucleocytoplasmic transport > cargo receptor activities
